One subsystem of AGORA2 Lachnospiraceae bacterium 2 1 58FAA, a genome-scale metabolic model of Lachnospiraceae bacterium 2 1 58FAA, version 2.01: 8 reactions and 9 genes.
Reactions are grouped by the subsystem they have in other AGORA2 strains.

1. 4-amino-5-hydroxymethyl-2-methylpyrimidine synthetase
   5-amino-1-(5-phospho-D-ribosyl)imidazole + H2O → 4-Amino-5-hydroxymethyl-2-methylpyrimidine + glycolaldehyde + 0.5 O2 + phosphate  (cytoplasm)
   Genes: HMPREF0991_RS11245

2. hydroxymethylpyrimidine kinase (ATP), EC 2.7.1.49
   4-Amino-5-hydroxymethyl-2-methylpyrimidine + ATP → 4-Amino-2-methyl-5-phosphomethylpyrimidine + ADP + H+  (cytoplasm)
   Genes: HMPREF0991_RS07970

3. phosphomethylpyrimidine kinase, EC 2.7.4.7
   4-Amino-2-methyl-5-phosphomethylpyrimidine + ATP → 2-Methyl-4-amino-5-hydroxymethylpyrimidine diphosphate + ADP  (cytoplasm)
   Genes: HMPREF0991_RS07970

4. thiamine-phosphate diphosphorylase, EC 2.5.1.3
   2-Methyl-4-amino-5-hydroxymethylpyrimidine diphosphate + 4-Methyl-5-(2-phosphoethyl)-thiazole + H+ → Diphosphate + Thiamin monophosphate  (cytoplasm)
   Genes: HMPREF0991_RS07980

5. 4-amino-2-methyl-5-phosphomethylpyrimidine synthetase
   5-amino-1-(5-phospho-D-ribosyl)imidazole + H2O + NAD+ → 4-Amino-2-methyl-5-phosphomethylpyrimidine + 2 Formate + 3 H+ + NADH  (cytoplasm)

6. hydroxyethylthiazole kinase, EC 2.7.1.50
   4-Methyl-5-(2-hydroxyethyl)-thiazole + ATP → 4-Methyl-5-(2-phosphoethyl)-thiazole + ADP + H+  (cytoplasm)
   Genes: HMPREF0991_RS07985

7. thiazole phosphate synthesis
   ATP + L-cysteine + 1-deoxy-D-xylulose 5-phosphate + L-tyrosine → 4-Hydroxy-benzyl alcohol + 4-Methyl-5-(2-phosphoethyl)-thiazole + L-alanine + AMP + CO2 + H2O + H+ + Diphosphate  (cytoplasm)
   Genes: unknown genes and (HMPREF0991_RS11385 or HMPREF0991_RS07545 or HMPREF0991_RS04420 or HMPREF0991_RS15855) and unknown genes

8. Thiamin Pyrophosphokinase (Ec 2.7.6.2)
   ATP + Thiamin → AMP + H+ + Thiamine diphosphate  (cytoplasm)
   Genes: HMPREF0991_RS07740

Subsystem: Thiamine metabolism